Galactose metabolism in Podarcis muralis

Class: Carbohydrate metabolism. Proteins placed by automatic annotation (unreviewed entries).

Member: aldose 1-epimerase (EC 5.1.3.3). Genes: GALM (A0A670HQ31)
  alpha-D-glucose = beta-D-glucose [RHEA:10264]
  alpha-D-galactose = beta-D-galactose [RHEA:28675]
Member: UDP-glucose--hexose-1-phosphate uridylyltransferase (EC 2.7.7.12). Genes: GALT (A0A670J8J3)
  alpha-D-galactose 1-phosphate + UDP-alpha-D-glucose = alpha-D-glucose 1-phosphate + UDP-alpha-D-galactose [RHEA:13989]
Member: UDP-glucose 4-epimerase (EC 5.1.3.2); UDP-N-acetylglucosamine 4-epimerase (EC 5.1.3.7). Genes: GALE (A0A670IQN7)
  UDP-alpha-D-glucose = UDP-alpha-D-galactose [RHEA:22168]
  UDP-N-acetyl-alpha-D-glucosamine = UDP-N-acetyl-alpha-D-galactosamine [RHEA:20517]
